A KEGG organism pathway
Organism: Myotis davidii (David's myotis) (Eukaryotes > Animals > Mammals > Chiroptera)
Genes are placed on KEGG's reference pathway by orthology. The organism may not use every step.

## Reaction sequence 1
1. Palmitoyl-CoA => trans-Hexadec-2-enoyl-CoA. Palmitoyl-CoA + FAD <=> trans-Hexadec-2-enoyl-CoA + FADH2 (R01279, EC 1.3.3.6, 1.3.8.7, 1.3.8.8, 1.3.8.9). Catalysed by acyl-CoA oxidase: ACOX1 (102752805), ACOX3 (102766056); acyl-CoA dehydrogenase: ACADM (102759069); long-chain-acyl-CoA dehydrogenase: ACADL (102757895); very long chain acyl-CoA dehydrogenase: ACADVL (102774563).
2. trans-Hexadec-2-enoyl-CoA <=> (S)-3-Hydroxyhexadecanoyl-CoA. (S)-3-Hydroxyhexadecanoyl-CoA <=> trans-Hexadec-2-enoyl-CoA + H2O (R04738, EC 4.2.1.17). Catalysed by enoyl-CoA hydratase: ECHS1 (102761160); enoyl-CoA hydratase / 3-hydroxyacyl-CoA dehydrogenase / 3,2-trans-enoyl-CoA isomerase: EHHADH (102771761); enoyl-CoA hydratase / long-chain 3-hydroxyacyl-CoA dehydrogenase: HADHA (102751724).
3. (S)-3-Hydroxyhexadecanoyl-CoA <=> 3-Oxopalmitoyl-CoA. (S)-3-Hydroxyhexadecanoyl-CoA + NAD+ <=> 3-Oxopalmitoyl-CoA + NADH + H+ (R04737, EC 1.1.1.211, 1.1.1.35). Catalysed by 3-hydroxyacyl-CoA dehydrogenase: HADH (102768229); enoyl-CoA hydratase / 3-hydroxyacyl-CoA dehydrogenase / 3,2-trans-enoyl-CoA isomerase: EHHADH; enoyl-CoA hydratase / long-chain 3-hydroxyacyl-CoA dehydrogenase: HADHA.
4. 3-Oxopalmitoyl-CoA <=> Tetradecanoyl-CoA + Acetyl-CoA. Tetradecanoyl-CoA + Acetyl-CoA <=> CoA + 3-Oxopalmitoyl-CoA (R03991, EC 2.3.1.16). Catalysed by acetyl-CoA acyltransferase 2: ACAA2 (102756865); acetyl-CoA acyltransferase: HADHB (102752001); acetyl-CoA acyltransferase 1: ACAA1 (102759768).
5. Tetradecanoyl-CoA => trans-Tetradec-2-enoyl-CoA. Tetradecanoyl-CoA + FAD <=> trans-Tetradec-2-enoyl-CoA + FADH2 (R03990, EC 1.3.3.6, 1.3.8.7, 1.3.8.8, 1.3.8.9). Catalysed by acyl-CoA oxidase: ACOX1, ACOX3; acyl-CoA dehydrogenase: ACADM; long-chain-acyl-CoA dehydrogenase: ACADL; very long chain acyl-CoA dehydrogenase: ACADVL.
6. trans-Tetradec-2-enoyl-CoA <=> (S)-3-Hydroxytetradecanoyl-CoA. (S)-3-Hydroxytetradecanoyl-CoA <=> trans-Tetradec-2-enoyl-CoA + H2O (R04740, EC 4.2.1.17). Catalysed by enoyl-CoA hydratase: ECHS1; enoyl-CoA hydratase / 3-hydroxyacyl-CoA dehydrogenase / 3,2-trans-enoyl-CoA isomerase: EHHADH; enoyl-CoA hydratase / long-chain 3-hydroxyacyl-CoA dehydrogenase: HADHA.
7. (S)-3-Hydroxytetradecanoyl-CoA <=> 3-Oxotetradecanoyl-CoA. (S)-3-Hydroxytetradecanoyl-CoA + NAD+ <=> 3-Oxotetradecanoyl-CoA + NADH (R04739, EC 1.1.1.211, 1.1.1.35). Catalysed by 3-hydroxyacyl-CoA dehydrogenase: HADH; enoyl-CoA hydratase / 3-hydroxyacyl-CoA dehydrogenase / 3,2-trans-enoyl-CoA isomerase: EHHADH; enoyl-CoA hydratase / long-chain 3-hydroxyacyl-CoA dehydrogenase: HADHA.
8. 3-Oxotetradecanoyl-CoA <=> Lauroyl-CoA + Acetyl-CoA. Lauroyl-CoA + Acetyl-CoA <=> CoA + 3-Oxotetradecanoyl-CoA (R03858, EC 2.3.1.16). Catalysed by acetyl-CoA acyltransferase 2: ACAA2; acetyl-CoA acyltransferase: HADHB; acetyl-CoA acyltransferase 1: ACAA1.
9. Lauroyl-CoA => 2-trans-Dodecenoyl-CoA. Lauroyl-CoA + FAD <=> 2-trans-Dodecenoyl-CoA + FADH2 (R03857, EC 1.3.3.6, 1.3.8.7, 1.3.8.8). Catalysed by acyl-CoA oxidase: ACOX1, ACOX3; acyl-CoA dehydrogenase: ACADM; long-chain-acyl-CoA dehydrogenase: ACADL.
10. 2-trans-Dodecenoyl-CoA <=> (S)-3-Hydroxydodecanoyl-CoA. (S)-3-Hydroxydodecanoyl-CoA <=> 2-trans-Dodecenoyl-CoA + H2O (R04170, EC 4.2.1.17). Catalysed by enoyl-CoA hydratase: ECHS1; enoyl-CoA hydratase / 3-hydroxyacyl-CoA dehydrogenase / 3,2-trans-enoyl-CoA isomerase: EHHADH; enoyl-CoA hydratase / long-chain 3-hydroxyacyl-CoA dehydrogenase: HADHA.
11. (S)-3-Hydroxydodecanoyl-CoA <=> 3-Oxododecanoyl-CoA. (S)-3-Hydroxydodecanoyl-CoA + NAD+ <=> 3-Oxododecanoyl-CoA + NADH + H+ (R04741, EC 1.1.1.211, 1.1.1.35). Catalysed by 3-hydroxyacyl-CoA dehydrogenase: HADH; enoyl-CoA hydratase / 3-hydroxyacyl-CoA dehydrogenase / 3,2-trans-enoyl-CoA isomerase: EHHADH; enoyl-CoA hydratase / long-chain 3-hydroxyacyl-CoA dehydrogenase: HADHA.
12. 3-Oxododecanoyl-CoA <=> Decanoyl-CoA + Acetyl-CoA. Decanoyl-CoA + Acetyl-CoA <=> CoA + 3-Oxododecanoyl-CoA (R04742, EC 2.3.1.16). Catalysed by acetyl-CoA acyltransferase 2: ACAA2; acetyl-CoA acyltransferase: HADHB; acetyl-CoA acyltransferase 1: ACAA1.
13. Decanoyl-CoA => trans-Dec-2-enoyl-CoA. Decanoyl-CoA + FAD <=> trans-Dec-2-enoyl-CoA + FADH2 (R04754, EC 1.3.3.6, 1.3.8.7, 1.3.8.8). Catalysed by acyl-CoA oxidase: ACOX1, ACOX3; acyl-CoA dehydrogenase: ACADM; long-chain-acyl-CoA dehydrogenase: ACADL.
14. trans-Dec-2-enoyl-CoA <=> (S)-Hydroxydecanoyl-CoA. (S)-Hydroxydecanoyl-CoA <=> trans-Dec-2-enoyl-CoA + H2O (R04744, EC 4.2.1.17). Catalysed by enoyl-CoA hydratase: ECHS1; enoyl-CoA hydratase / 3-hydroxyacyl-CoA dehydrogenase / 3,2-trans-enoyl-CoA isomerase: EHHADH; enoyl-CoA hydratase / long-chain 3-hydroxyacyl-CoA dehydrogenase: HADHA.
15. (S)-Hydroxydecanoyl-CoA <=> 3-Oxodecanoyl-CoA. (S)-Hydroxydecanoyl-CoA + NAD+ <=> 3-Oxodecanoyl-CoA + NADH + H+ (R04743, EC 1.1.1.211, 1.1.1.35). Catalysed by 3-hydroxyacyl-CoA dehydrogenase: HADH; enoyl-CoA hydratase / 3-hydroxyacyl-CoA dehydrogenase / 3,2-trans-enoyl-CoA isomerase: EHHADH; enoyl-CoA hydratase / long-chain 3-hydroxyacyl-CoA dehydrogenase: HADHA.
16. 3-Oxodecanoyl-CoA <=> Octanoyl-CoA + Acetyl-CoA. Octanoyl-CoA + Acetyl-CoA <=> CoA + 3-Oxodecanoyl-CoA (R03778, EC 2.3.1.16). Catalysed by acetyl-CoA acyltransferase 2: ACAA2; acetyl-CoA acyltransferase: HADHB; acetyl-CoA acyltransferase 1: ACAA1.
17. Octanoyl-CoA => trans-Oct-2-enoyl-CoA. Octanoyl-CoA + FAD <=> trans-Oct-2-enoyl-CoA + FADH2 (R03777, EC 1.3.3.6, 1.3.8.7, 1.3.8.8). Catalysed by acyl-CoA oxidase: ACOX1, ACOX3; acyl-CoA dehydrogenase: ACADM; long-chain-acyl-CoA dehydrogenase: ACADL.
18. trans-Oct-2-enoyl-CoA <=> (S)-3-Hydroxyoctanoyl-CoA. (S)-3-Hydroxyoctanoyl-CoA <=> trans-Oct-2-enoyl-CoA + H2O (R04746, EC 4.2.1.17). Catalysed by enoyl-CoA hydratase: ECHS1; enoyl-CoA hydratase / 3-hydroxyacyl-CoA dehydrogenase / 3,2-trans-enoyl-CoA isomerase: EHHADH; enoyl-CoA hydratase / long-chain 3-hydroxyacyl-CoA dehydrogenase: HADHA.
19. (S)-3-Hydroxyoctanoyl-CoA <=> 3-Oxooctanoyl-CoA. (S)-3-Hydroxyoctanoyl-CoA + NAD+ <=> 3-Oxooctanoyl-CoA + NADH + H+ (R04745, EC 1.1.1.211, 1.1.1.35). Catalysed by 3-hydroxyacyl-CoA dehydrogenase: HADH; enoyl-CoA hydratase / 3-hydroxyacyl-CoA dehydrogenase / 3,2-trans-enoyl-CoA isomerase: EHHADH; enoyl-CoA hydratase / long-chain 3-hydroxyacyl-CoA dehydrogenase: HADHA.
20. 3-Oxooctanoyl-CoA <=> Hexanoyl-CoA + Acetyl-CoA. Hexanoyl-CoA + Acetyl-CoA <=> CoA + 3-Oxooctanoyl-CoA (R04747, EC 2.3.1.16). Catalysed by acetyl-CoA acyltransferase 2: ACAA2; acetyl-CoA acyltransferase: HADHB; acetyl-CoA acyltransferase 1: ACAA1.
21. Hexanoyl-CoA => trans-Hex-2-enoyl-CoA. Hexanoyl-CoA + FAD <=> trans-Hex-2-enoyl-CoA + FADH2 (R04751, EC 1.3.3.6, 1.3.8.1, 1.3.8.5, 1.3.8.7, 1.3.8.8). Catalysed by acyl-CoA oxidase: ACOX1, ACOX3; butyryl-CoA dehydrogenase: ACADS (102760180); acyl-CoA dehydrogenase: ACADM; long-chain-acyl-CoA dehydrogenase: ACADL; short-chain 2-methylacyl-CoA dehydrogenase: ACADSB (102769159).
22. trans-Hex-2-enoyl-CoA <=> (S)-Hydroxyhexanoyl-CoA. (S)-Hydroxyhexanoyl-CoA <=> trans-Hex-2-enoyl-CoA + H2O (R04749, EC 4.2.1.17). Catalysed by enoyl-CoA hydratase: ECHS1; enoyl-CoA hydratase / 3-hydroxyacyl-CoA dehydrogenase / 3,2-trans-enoyl-CoA isomerase: EHHADH; enoyl-CoA hydratase / long-chain 3-hydroxyacyl-CoA dehydrogenase: HADHA.
23. (S)-Hydroxyhexanoyl-CoA <=> 3-Oxohexanoyl-CoA. (S)-Hydroxyhexanoyl-CoA + NAD+ <=> 3-Oxohexanoyl-CoA + NADH + H+ (R04748, EC 1.1.1.211, 1.1.1.35). Catalysed by 3-hydroxyacyl-CoA dehydrogenase: HADH; enoyl-CoA hydratase / 3-hydroxyacyl-CoA dehydrogenase / 3,2-trans-enoyl-CoA isomerase: EHHADH; enoyl-CoA hydratase / long-chain 3-hydroxyacyl-CoA dehydrogenase: HADHA.
24. 3-Oxohexanoyl-CoA <=> Butanoyl-CoA + Acetyl-CoA. Acetyl-CoA + Butanoyl-CoA <=> CoA + 3-Oxohexanoyl-CoA (R01177, EC 2.3.1.16, 2.3.1.9). Catalysed by acetyl-CoA C-acetyltransferase: ACAT2 (102756266), ACAT1 (102764115); acetyl-CoA acyltransferase 2: ACAA2; acetyl-CoA acyltransferase: HADHB; acetyl-CoA acyltransferase 1: ACAA1.
25. Butanoyl-CoA => Crotonoyl-CoA. Butanoyl-CoA + FAD <=> FADH2 + Crotonoyl-CoA (R01175, EC 1.3.3.6, 1.3.8.1, 1.3.8.7). Catalysed by acyl-CoA oxidase: ACOX1, ACOX3; butyryl-CoA dehydrogenase: ACADS; acyl-CoA dehydrogenase: ACADM; short-chain 2-methylacyl-CoA dehydrogenase: ACADSB.
26. Crotonoyl-CoA <=> (S)-3-Hydroxybutanoyl-CoA. (S)-3-Hydroxybutanoyl-CoA <=> Crotonoyl-CoA + H2O (R03026, EC 4.2.1.17). Catalysed by enoyl-CoA hydratase: ECHS1; enoyl-CoA hydratase / 3-hydroxyacyl-CoA dehydrogenase / 3,2-trans-enoyl-CoA isomerase: EHHADH; enoyl-CoA hydratase / long-chain 3-hydroxyacyl-CoA dehydrogenase: HADHA.
27. (S)-3-Hydroxybutanoyl-CoA <=> Acetoacetyl-CoA. (S)-3-Hydroxybutanoyl-CoA + NAD+ <=> Acetoacetyl-CoA + NADH + H+ (R01975, EC 1.1.1.35). Catalysed by 3-hydroxyacyl-CoA dehydrogenase: HADH; enoyl-CoA hydratase / 3-hydroxyacyl-CoA dehydrogenase / 3,2-trans-enoyl-CoA isomerase: EHHADH.
28. Acetoacetyl-CoA <=> Acetyl-CoA. 2 Acetyl-CoA <=> CoA + Acetoacetyl-CoA (R00238, EC 2.3.1.16, 2.3.1.9). Catalysed by acetyl-CoA C-acetyltransferase: ACAT2, ACAT1; acetyl-CoA acyltransferase 2: ACAA2; acetyl-CoA acyltransferase: HADHB; acetyl-CoA acyltransferase 1: ACAA1.

## Further reactions
- Hexadecanoic acid <=> Palmitoyl-CoA. ATP + Hexadecanoic acid + CoA <=> AMP + Palmitoyl-CoA + Diphosphate (R01280, EC 6.2.1.3). Catalysed by long-chain-fatty-acid---CoA ligase: ACSL1 (102761529), ACSL5 (102765104), ACSL6 (102768995), ACSL4 (102770310), ACSL3 (102773062); long-chain-fatty-acid---CoA ligase: ACSBG2 (102754252), ACSBG1 (102759034).
- L-Palmitoylcarnitine => Palmitoyl-CoA. Palmitoyl-CoA + L-Carnitine <=> CoA + L-Palmitoylcarnitine (R01923, EC 2.3.1.21). Catalysed by carnitine O-palmitoyltransferase 1, liver isoform: CPT1A (102759504); carnitine O-palmitoyltransferase 2: CPT2 (102766661); carnitine O-palmitoyltransferase 1, muscle isoform: CPT1B (102764960); carnitine O-palmitoyltransferase 1, brain isoform: CPT1C (102770000).
- Glutaryl-CoA => Crotonoyl-CoA. Glutaryl-CoA + FAD <=> FADH2 + Crotonoyl-CoA + CO2 (R02487, EC 1.3.8.6). Catalysed by glutaryl-CoA dehydrogenase: GCDH (102757827).
- cis,cis-3,6-Dodecadienoyl-CoA <=> trans,cis-Lauro-2,6-dienoyl-CoA (R04756, EC 5.3.3.8). Catalysed by enoyl-CoA hydratase / 3-hydroxyacyl-CoA dehydrogenase / 3,2-trans-enoyl-CoA isomerase: EHHADH; Delta3-Delta2-enoyl-CoA isomerase: ECI1 (102755746); Delta3-Delta2-enoyl-CoA isomerase: ECI2 (102769706).
- Primary alcohol <=> Aldehyde. Primary alcohol + NAD+ <=> Aldehyde + NADH + H+ (R00623, EC 1.1.1.1). Catalysed by S-(hydroxymethyl)glutathione dehydrogenase / alcohol dehydrogenase: ADH5 (102752786); alcohol dehydrogenase 1/7: ADH7 (102757174), 102757746; alcohol dehydrogenase 6: ADH6 (102752210); alcohol dehydrogenase 4: ADH4 (102752501), 102758302.
- Aldehyde <=> Fatty acid. Aldehyde + NAD+ + H2O <=> Fatty acid + NADH + H+ (R00631, EC 1.2.1.3). Catalysed by aldehyde dehydrogenase (NAD+): ALDH2 (102755288), ALDH16A1 (102763606), ALDH3A2 (102769497), ALDH1B1 (102774541); aldehyde dehydrogenase family 9 member A1: ALDH9A1 (102768395); aldehyde dehydrogenase family 7 member A1: ALDH7A1 (102754535).
- Fatty acid => omega-Hydroxy fatty acid. Fatty acid + Oxygen + [Reduced NADPH---hemoprotein reductase] <=> omega-Hydroxy fatty acid + [Oxidized NADPH---hemoprotein reductase] + H2O (R01348, EC 1.14.14.80). Catalysed by long-chain fatty acid omega-monooxygenase: 102771711; long-chain fatty acid omega-monooxygenase: 102774956.

## Compounds on the reference map, across all species
CoA; Acetyl-CoA; Aldehyde; Butanoyl-CoA; Palmitoyl-CoA; Fatty acid; Primary alcohol; Acyl-carrier protein; Hexadecanoic acid; Acetoacetyl-CoA; Reduced rubredoxin; Oxidized rubredoxin; Glutarate; Hexadecanal; Glutaryl-CoA; Long-chain fatty acid; 1-Hexadecanol; Crotonoyl-CoA; (S)-3-Hydroxybutanoyl-CoA; Alkane; Lauroyl-CoA; Octanoyl-CoA; Tetradecanoyl-CoA; L-Palmitoylcarnitine; 2-trans-Dodecenoyl-CoA; omega-Hydroxy fatty acid; (R)-3-Hydroxybutanoyl-CoA; alpha-Hydroxy fatty acid; (S)-3-Hydroxyhexadecanoyl-CoA; 3-Oxopalmitoyl-CoA; (S)-3-Hydroxytetradecanoyl-CoA; 3-Oxotetradecanoyl-CoA; (S)-3-Hydroxydodecanoyl-CoA; 3-Oxododecanoyl-CoA; (S)-Hydroxydecanoyl-CoA; 3-Oxodecanoyl-CoA; (S)-3-Hydroxyoctanoyl-CoA; 3-Oxooctanoyl-CoA; (S)-Hydroxyhexanoyl-CoA; 3-Oxohexanoyl-CoA; Hexanoyl-CoA; trans-Hex-2-enoyl-CoA; trans-Hexadec-2-enoyl-CoA; trans-Tetradec-2-enoyl-CoA; Decanoyl-CoA; trans-Dec-2-enoyl-CoA; trans-Oct-2-enoyl-CoA; trans,cis-Lauro-2,6-dienoyl-CoA; cis,cis-3,6-Dodecadienoyl-CoA; Long-chain acyl-[acyl-carrier protein]

The pathway described above: Fatty acid degradation - Myotis davidii (David's myotis)
KEGG pathway myd00071
Class: Metabolism > Lipid metabolism

## Modules complete in this genome
- beta-Oxidation, acyl-CoA synthesis (M00086)
- beta-Oxidation (M00087)

## Related pathways
- Citrate cycle (TCA cycle); Fatty acid biosynthesis; Fatty acid elongation; Glycerolipid metabolism; Glyoxylate and dicarboxylate metabolism; Butanoate metabolism
